Organism: Aureimonas fodinaquatilis. Proteins placed by automatic annotation (unreviewed entries).

Member: cytochrome-c oxidase (EC 7.1.1.9). Genes: ctaD (FPY71_08930, A0A5B0DX85), ccoN (FPY71_01350, A0A5B0DZE1), ctaD (FPY71_05165, A0A5B0E3Y2)
  4 Fe(II)-[cytochrome c] + O2 + 8 H(+)(in) = 4 Fe(III)-[cytochrome c] + 2 H2O + 4 H(+)(out) [RHEA:11436]
Other members. Genes: ccoP (FPY71_01335, A0A5B0DZ46)

Pathway: oxidative phosphorylation (energy metabolism) in Aureimonas fodinaquatilis.
